RNA polymerase - Staphylococcus saccharolyticus
KEGG pathway ssac03020
Organism: Staphylococcus saccharolyticus (Prokaryotes > Bacteria > Bacilli > Staphylococcus)
Projected from a reference pathway through KEGG orthologs, so not all of it need apply to this organism.
Class: Genetic Information Processing > Transcription

Genes
  rpoB (I6I31_05465): DNA-directed RNA polymerase subunit beta [K03043; EC 2.7.7.6]
  rpoC (I6I31_05470): DNA-directed RNA polymerase subunit beta' [K03046; EC 2.7.7.6]
  I6I31_01050: DNA-directed RNA polymerase subunit alpha [K03040; EC 2.7.7.6]
  I6I31_08160: DNA-directed RNA polymerase subunit omega [K03060; EC 2.7.7.6]
  I6I31_00675: DNA-directed RNA polymerase subunit delta [K03048]
